Transport reactions in the metabolic network bigg_iAF692 of Methanosarcina barkeri MS

- Glycoaldehydye reversible transport (GCALDt): glycolaldehyde [extracellular region] <=> glycolaldehyde [cytoplasm]
- L glutamate transport via proton symport reversible (GLUt2r): H(+) (translocated) [extracellular region] + L-glutamate [extracellular region] <=> H(+) (translocated) [cytoplasm] + L-glutamate [cytoplasm]
- Glyceraldehyde facilitated diffusion (GLYALDt): D-glyceraldehyde [extracellular region] <=> D-glyceraldehyde [cytoplasm]. Genes: Mbar_A2042
- Glycine betaine transport via ABC system (GLYBabc): ATP [cytoplasm] + glycine betaine [extracellular region] + H2O [cytoplasm] => ADP [cytoplasm] + H(+) [cytoplasm] + glycine betaine [cytoplasm] + phosphate [cytoplasm]. Genes: Mbar_A2376 and Mbar_A2377 and Mbar_A2378
- Glycerol transport via channel (GLYCt): glycerol [extracellular region] <=> glycerol [cytoplasm]. Genes: Mbar_A2042
- Glycine transport via sodium symport (GLYt4): Na(+) [extracellular region] + glycine [extracellular region] <=> Na(+) [cytoplasm] + glycine [cytoplasm]. Genes: Mbar_A2656
- H2s transport (diffusion) (H2St1): hydrogen sulfide [extracellular region] <=> hydrogen sulfide [cytoplasm]
- Hydrogen transport (H2td): H2 [extracellular region] <=> H2 [cytoplasm]
- H+/K+ gastric/non-gastric P-ATPase and ABC ATPase (HKt): ATP [cytoplasm] + K(+) [extracellular region] + H2O [cytoplasm] => ADP [cytoplasm] + H(+) [cytoplasm] + K(+) [cytoplasm] + phosphate [cytoplasm]. Genes: Mbar_A0708. EC 7.2.2.6
- L isoleucine reversible transport via proton symport (ILEt2r): H(+) (translocated) [extracellular region] + L-isoleucine [extracellular region] <=> H(+) (translocated) [cytoplasm] + L-isoleucine [cytoplasm]. Genes: Mbar_A2616 and Mbar_A2617
- IND3ACt2r (IND3ACt2r): H(+) (translocated) [extracellular region] + (indol-3-yl)acetate [extracellular region] <=> H(+) (translocated) [cytoplasm] + (indol-3-yl)acetate [cytoplasm]
- (Kt2r_copy1/Kt2r_copy2): H(+) (translocated) [extracellular region] + K(+) [extracellular region] <=> H(+) (translocated) [cytoplasm] + K(+) [cytoplasm]. Genes: Mbar_A0669 or Mbar_A1651 or (Mbar_A3423 and Mbar_A3429) or Mbar_A3491
- Methanol diffusion (MEOHt2): methanol [extracellular region] <=> methanol [cytoplasm]
- Magnesium transport via ABC system (MG2abc): ATP [cytoplasm] + Mg(2+) [extracellular region] + H2O [cytoplasm] => ADP [cytoplasm] + H(+) [cytoplasm] + Mg(2+) [cytoplasm] + phosphate [cytoplasm]. Genes: Mbar_A2103. EC 7.2.2.14
- Magnesium transport in/out via permease (no H+) (MGt5): Mg(2+) [extracellular region] <=> Mg(2+) [cytoplasm]. Genes: Mbar_A2809 or Mbar_A2810 or Mbar_A2983
- Manganese transport via ABC system (MNabc): ATP [cytoplasm] + Mn(2+) [extracellular region] + H2O [cytoplasm] => ADP [cytoplasm] + H(+) [cytoplasm] + Mn(2+) [cytoplasm] + phosphate [cytoplasm]. Genes: Mbar_A0993 and Mbar_A0995 and Mbar_A0996. EC 7.2.2.5
- Molybdate transport via ABC system (MOBDabc): ATP [cytoplasm] + molybdate [extracellular region] + H2O [cytoplasm] => ADP [cytoplasm] + H(+) [cytoplasm] + molybdate [cytoplasm] + phosphate [cytoplasm]. Genes: (Mbar_A1305 and Mbar_A1306 and Mbar_A1307 and Mbar_A1559) or (Mbar_A1305 and Mbar_A1306 and Mbar_A1558 and Mbar_A1559) or (Mbar_A1305 and Mbar_A1306 and Mbar_A1559 and Mbar_A2560) or (Mbar_A1305 and Mbar_A1307 and Mbar_A1557 and Mbar_A1559) or (Mbar_A1305 and Mbar_A1307 and Mbar_A1559 and Mbar_A2559) or (Mbar_A1305 and Mbar_A1557 and Mbar_A1558 and Mbar_A1559) or (Mbar_A1305 and Mbar_A1557 and Mbar_A1559 and Mbar_A2560) or (Mbar_A1305 and Mbar_A1558 and Mbar_A1559 and Mbar_A2559) or (Mbar_A1305 and Mbar_A1559 and Mbar_A2559 and Mbar_A2560) or (Mbar_A1306 and Mbar_A1307 and Mbar_A1556 and Mbar_A1559) or (Mbar_A1306 and Mbar_A1556 and Mbar_A1558 and Mbar_A1559) or (Mbar_A1306 and Mbar_A1556 and Mbar_A1559 and Mbar_A2560) or (Mbar_A1307 and Mbar_A1556 and Mbar_A1557 and Mbar_A1559) or (Mbar_A1307 and Mbar_A1556 and Mbar_A1559 and Mbar_A2559) or (Mbar_A1556 and Mbar_A1557 and Mbar_A1558 and Mbar_A1559) or (Mbar_A1556 and Mbar_A1557 and Mbar_A1559 and Mbar_A2560) or (Mbar_A1556 and Mbar_A1558 and Mbar_A1559 and Mbar_A2559) or (Mbar_A1556 and Mbar_A1559 and Mbar_A2559 and Mbar_A2560). EC 7.3.2.5
- Sodium proton antiporter HNA is 11 (NAt3_1): H(+) (translocated) [extracellular region] + Na(+) [cytoplasm] <=> H(+) (translocated) [cytoplasm] + Na(+) [extracellular region]. Genes: Mbar_A0499 or Mbar_A3070 or Mbar_A3078 or Mbar_A3265
- Nicotinic acid transport (NACt): nicotinate [extracellular region] => nicotinate [cytoplasm]
- Ammonia reversible transport (NH4t): NH4(+) [extracellular region] <=> NH4(+) [cytoplasm]. Genes: Mbar_A0157 or Mbar_A0158 or Mbar_A3175
- Nickel transport in/out via permease(noH+) (NIt5): Ni(2+) [extracellular region] <=> Ni(2+) [cytoplasm]. Genes: Mbar_A2983
- Nickel transport via ABC system (NIabc): ATP [cytoplasm] + Ni(2+) [extracellular region] + H2O [cytoplasm] => ADP [cytoplasm] + H(+) [cytoplasm] + Ni(2+) [cytoplasm] + phosphate [cytoplasm]. Genes: Mbar_A0469 and Mbar_A0470 and Mbar_A0471 and Mbar_A0472 and Mbar_A0473. EC 3.6.3.24
- Na+/K+ Exchanging ATPase (NaKt_1): ATP [cytoplasm] + Na(+) [cytoplasm] + K(+) [extracellular region] + H2O [cytoplasm] => ADP [cytoplasm] + H(+) [cytoplasm] + Na(+) [extracellular region] + K(+) [cytoplasm] + phosphate [cytoplasm]. Genes: Mbar_A1053. EC 3.6.3.9
- Phosphate transport via ABC system (PIabc): ATP [cytoplasm] + phosphate [extracellular region] + H2O [cytoplasm] => ADP [cytoplasm] + H(+) [cytoplasm] + 2 phosphate [cytoplasm]. Genes: Mbar_A1778 and Mbar_A1779 and Mbar_A1780 and Mbar_A1781. EC 7.3.2.1
- Pantothenate reversible transport via proton symport (PNTOt2): H(+) (translocated) [extracellular region] + (R)-pantothenate [extracellular region] <=> H(+) (translocated) [cytoplasm] + (R)-pantothenate [cytoplasm]
- L-proline transport via ABC system (PROabc): L-proline [extracellular region] + ATP [cytoplasm] + H2O [cytoplasm] => ADP [cytoplasm] + L-proline [cytoplasm] + H(+) [cytoplasm] + phosphate [cytoplasm]. Genes: Mbar_A2376 and Mbar_A2377 and Mbar_A2378. EC 3.6.3.22, 7.4.2
- Pyruvate transport in via proton symport (PYRt2): H(+) (translocated) [extracellular region] + pyruvate [extracellular region] => H(+) (translocated) [cytoplasm] + pyruvate [cytoplasm]
- Riboflavin transport in via proton symport (RIBFLVt2): H(+) (translocated) [extracellular region] + riboflavin [extracellular region] => H(+) (translocated) [cytoplasm] + riboflavin [cytoplasm]
- SO3t (SO3t): H(+) (translocated) [extracellular region] + sulfite [extracellular region] <=> H(+) (translocated) [cytoplasm] + sulfite [cytoplasm]
- Sulfate transport in via proton symport (SO4t2): H(+) (translocated) [extracellular region] + sulfate [extracellular region] => H(+) (translocated) [cytoplasm] + sulfate [cytoplasm]. Genes: Mbar_A2518
- Sulfate transport via ABC system (SULabc): ATP [cytoplasm] + sulfate [extracellular region] + H2O [cytoplasm] => ADP [cytoplasm] + H(+) [cytoplasm] + sulfate [cytoplasm] + phosphate [cytoplasm]. Genes: (Mbar_A1305 and Mbar_A1306 and Mbar_A1307 and Mbar_A1559) or (Mbar_A1305 and Mbar_A1306 and Mbar_A1558 and Mbar_A1559) or (Mbar_A1305 and Mbar_A1306 and Mbar_A1559 and Mbar_A2560) or (Mbar_A1305 and Mbar_A1307 and Mbar_A1557 and Mbar_A1559) or (Mbar_A1305 and Mbar_A1307 and Mbar_A1559 and Mbar_A2559) or (Mbar_A1305 and Mbar_A1557 and Mbar_A1558 and Mbar_A1559) or (Mbar_A1305 and Mbar_A1557 and Mbar_A1559 and Mbar_A2560) or (Mbar_A1305 and Mbar_A1558 and Mbar_A1559 and Mbar_A2559) or (Mbar_A1305 and Mbar_A1559 and Mbar_A2559 and Mbar_A2560) or (Mbar_A1306 and Mbar_A1307 and Mbar_A1556 and Mbar_A1559) or (Mbar_A1306 and Mbar_A1556 and Mbar_A1558 and Mbar_A1559) or (Mbar_A1306 and Mbar_A1556 and Mbar_A1559 and Mbar_A2560) or (Mbar_A1307 and Mbar_A1556 and Mbar_A1557 and Mbar_A1559) or (Mbar_A1307 and Mbar_A1556 and Mbar_A1559 and Mbar_A2559) or (Mbar_A1556 and Mbar_A1557 and Mbar_A1558 and Mbar_A1559) or (Mbar_A1556 and Mbar_A1557 and Mbar_A1559 and Mbar_A2560) or (Mbar_A1556 and Mbar_A1558 and Mbar_A1559 and Mbar_A2559) or (Mbar_A1556 and Mbar_A1559 and Mbar_A2559 and Mbar_A2560). EC 7.3.2.3
- Sulfur diffusion (St): sulfur [extracellular region] <=> sulfur [cytoplasm]
- Thiamine transport via ABC system (THMabc): ATP [cytoplasm] + thiamine [extracellular region] + H2O [cytoplasm] => ADP [cytoplasm] + H(+) [cytoplasm] + thiamine [cytoplasm] + phosphate [cytoplasm]. EC 7.6.2.15
- TMAt2 (TMAt2): H(+) (translocated) [extracellular region] + trimethylamine [extracellular region] <=> H(+) (translocated) [cytoplasm] + trimethylamine [cytoplasm]. Genes: Mbar_A1504
- Thiosulfate transport via ABC system (TSULabc): thiosulfate [extracellular region] + ATP [cytoplasm] + H2O [cytoplasm] => thiosulfate [cytoplasm] + ADP [cytoplasm] + H(+) [cytoplasm] + phosphate [cytoplasm]. Genes: (Mbar_A1305 and Mbar_A1306 and Mbar_A1307 and Mbar_A1559) or (Mbar_A1305 and Mbar_A1306 and Mbar_A1558 and Mbar_A1559) or (Mbar_A1305 and Mbar_A1306 and Mbar_A1559 and Mbar_A2560) or (Mbar_A1305 and Mbar_A1307 and Mbar_A1557 and Mbar_A1559) or (Mbar_A1305 and Mbar_A1307 and Mbar_A1559 and Mbar_A2559) or (Mbar_A1305 and Mbar_A1557 and Mbar_A1558 and Mbar_A1559) or (Mbar_A1305 and Mbar_A1557 and Mbar_A1559 and Mbar_A2560) or (Mbar_A1305 and Mbar_A1558 and Mbar_A1559 and Mbar_A2559) or (Mbar_A1305 and Mbar_A1559 and Mbar_A2559 and Mbar_A2560) or (Mbar_A1306 and Mbar_A1307 and Mbar_A1556 and Mbar_A1559) or (Mbar_A1306 and Mbar_A1556 and Mbar_A1558 and Mbar_A1559) or (Mbar_A1306 and Mbar_A1556 and Mbar_A1559 and Mbar_A2560) or (Mbar_A1307 and Mbar_A1556 and Mbar_A1557 and Mbar_A1559) or (Mbar_A1307 and Mbar_A1556 and Mbar_A1559 and Mbar_A2559) or (Mbar_A1556 and Mbar_A1557 and Mbar_A1558 and Mbar_A1559) or (Mbar_A1556 and Mbar_A1557 and Mbar_A1559 and Mbar_A2560) or (Mbar_A1556 and Mbar_A1558 and Mbar_A1559 and Mbar_A2559) or (Mbar_A1556 and Mbar_A1559 and Mbar_A2559 and Mbar_A2560). EC 7.3.2.3
- UNK CBL1DEGt (UNK_CBL1DEGt): Unknown degradation product of cbl1 for adocbl-HBI synthesis [extracellular region] <=> Unknown degradation product of cbl1 for adocbl-HBI synthesis [cytoplasm]
- UNK RBFDEGt (UNK_RBFDEGt): Unknown riboflavin degradation product [extracellular region] <=> Unknown riboflavin degradation product [cytoplasm]
- L valine reversible transport via proton symport (VALt2r): H(+) (translocated) [extracellular region] + L-valine [extracellular region] <=> H(+) (translocated) [cytoplasm] + L-valine [cytoplasm]. Genes: Mbar_A2616 and Mbar_A2617
- Zinc transport via ABC system (ZNabc): ATP [cytoplasm] + Zn(2+) [extracellular region] + H2O [cytoplasm] => ADP [cytoplasm] + Zn(2+) [cytoplasm] + H(+) [cytoplasm] + phosphate [cytoplasm]. Genes: Mbar_A0993 and Mbar_A0995 and Mbar_A0996. EC 7.2.2.20
- MMAt (MMAt): H(+) (translocated) [extracellular region] + methylamine [extracellular region] <=> H(+) (translocated) [cytoplasm] + methylamine [cytoplasm]. Genes: Mbar_A0847 or Mbar_A0848
- MTSPCMMT (MTSPCMMT): 10 5,6,7,8-tetrahydrosarcinapterin [cytoplasm] + 17 Na(+) [extracellular region] + 10 methyl-coenzyme M [cytoplasm] <=> 17 Na(+) [cytoplasm] + 10 5-methyltetrahydrosarcinapterin [cytoplasm] + 10 coenzyme M [cytoplasm]. Genes: Mbar_A1255 and Mbar_A1256 and Mbar_A1257 and Mbar_A1258 and Mbar_A1259 and Mbar_A1260 and Mbar_A1261 and Mbar_A1262
- HDR (HDR): 9 H(+) (translocated) [cytoplasm] + 5 Heterodisulfide [cytoplasm] + 5 Methanophenazine (reduced) [cytoplasm] => 9 H(+) (translocated) [extracellular region] + 5 coenzyme M [cytoplasm] + 5 Methanophenazine (oxidized) [cytoplasm] + 5 coenzyme B [cytoplasm]. Genes: (Mbar_A0639 and Mbar_A0640 and Mbar_A1598 and Mbar_A1599 and Mbar_A1952) or (Mbar_A0640 and Mbar_A1598 and Mbar_A1599 and Mbar_A1952 and Mbar_A1954)
- Pyrophosphate energized proton pump (PPA_1): H(+) (translocated) [cytoplasm] + diphosphate [cytoplasm] + H2O [cytoplasm] => H(+) (translocated) [extracellular region] + H(+) [cytoplasm] + 2 phosphate [cytoplasm]. Genes: Mbar_A0186 or Mbar_A0187. EC 7.1.3.1
- N2tr (N2tr): N2 [extracellular region] <=> N2 [cytoplasm]
- PACt2r (PACt2r): H(+) (translocated) [extracellular region] + 2-phenylacetate [extracellular region] <=> H(+) (translocated) [cytoplasm] + 2-phenylacetate [cytoplasm]
- L proline reversible transport via proton symport (PROt2r): H(+) (translocated) [extracellular region] + L-proline [extracellular region] => H(+) (translocated) [cytoplasm] + L-proline [cytoplasm]. Genes: Mbar_A1264 or Mbar_A3721
- Urea transport via facilitate diffusion (UREAt): urea [extracellular region] <=> urea [cytoplasm]. Genes: Mbar_A2042
- L cysteine reversible transport via proton symport (CYSt2r): H(+) (translocated) [extracellular region] + L-cysteine [extracellular region] <=> H(+) (translocated) [cytoplasm] + L-cysteine [cytoplasm]
- Ydroxyphenylacetate transport in via proton symporter (HPACt2r): H(+) (translocated) [extracellular region] + 4-hydroxyphenylacetate [extracellular region] <=> H(+) (translocated) [cytoplasm] + 4-hydroxyphenylacetate [cytoplasm]
- ATP synthase (four protons for one ATP) (ATPS4r): 4 H(+) (translocated) [extracellular region] + ADP [cytoplasm] + H(+) [cytoplasm] + phosphate [cytoplasm] <=> 4 H(+) (translocated) [cytoplasm] + ATP [cytoplasm] + H2O [cytoplasm]. Genes: (Mbar_A0378 and Mbar_A0379 and Mbar_A0384 and Mbar_A0385 and Mbar_A0386 and Mbar_A0387 and Mbar_A0388 and Mbar_A0389 and Mbar_A0392) or (Mbar_A0378 and Mbar_A0379 and Mbar_A0384 and Mbar_A0385 and Mbar_A0386 and Mbar_A0387 and Mbar_A0389 and Mbar_A0392 and Mbar_A3101) or (Mbar_A0378 and Mbar_A0379 and Mbar_A0384 and Mbar_A0385 and Mbar_A0387 and Mbar_A0388 and Mbar_A0389 and Mbar_A0392 and Mbar_A3102) or (Mbar_A0378 and Mbar_A0379 and Mbar_A0384 and Mbar_A0385 and Mbar_A0387 and Mbar_A0389 and Mbar_A0392 and Mbar_A3101 and Mbar_A3102) or (Mbar_A0378 and Mbar_A0384 and Mbar_A0385 and Mbar_A0386 and Mbar_A0387 and Mbar_A0388 and Mbar_A0389 and Mbar_A0391 and Mbar_A0392) or (Mbar_A0378 and Mbar_A0384 and Mbar_A0385 and Mbar_A0386 and Mbar_A0387 and Mbar_A0389 and Mbar_A0391 and Mbar_A0392 and Mbar_A3101) or (Mbar_A0378 and Mbar_A0384 and Mbar_A0385 and Mbar_A0387 and Mbar_A0388 and Mbar_A0389 and Mbar_A0391 and Mbar_A0392 and Mbar_A3102) or (Mbar_A0378 and Mbar_A0384 and Mbar_A0385 and Mbar_A0387 and Mbar_A0389 and Mbar_A0391 and Mbar_A0392 and Mbar_A3101 and Mbar_A3102) or (Mbar_A0379 and Mbar_A0384 and Mbar_A0385 and Mbar_A0386 and Mbar_A0387 and Mbar_A0388 and Mbar_A0389 and Mbar_A0390 and Mbar_A0392) or (Mbar_A0379 and Mbar_A0384 and Mbar_A0385 and Mbar_A0386 and Mbar_A0387 and Mbar_A0389 and Mbar_A0390 and Mbar_A0392 and Mbar_A3101) or (Mbar_A0379 and Mbar_A0384 and Mbar_A0385 and Mbar_A0387 and Mbar_A0388 and Mbar_A0389 and Mbar_A0390 and Mbar_A0392 and Mbar_A3102) or (Mbar_A0379 and Mbar_A0384 and Mbar_A0385 and Mbar_A0387 and Mbar_A0389 and Mbar_A0390 and Mbar_A0392 and Mbar_A3101 and Mbar_A3102) or (Mbar_A0384 and Mbar_A0385 and Mbar_A0386 and Mbar_A0387 and Mbar_A0388 and Mbar_A0389 and Mbar_A0390 and Mbar_A0391 and Mbar_A0392) or (Mbar_A0384 and Mbar_A0385 and Mbar_A0386 and Mbar_A0387 and Mbar_A0389 and Mbar_A0390 and Mbar_A0391 and Mbar_A0392 and Mbar_A3101) or (Mbar_A0384 and Mbar_A0385 and Mbar_A0387 and Mbar_A0388 and Mbar_A0389 and Mbar_A0390 and Mbar_A0391 and Mbar_A0392 and Mbar_A3102) or (Mbar_A0384 and Mbar_A0385 and Mbar_A0387 and Mbar_A0389 and Mbar_A0390 and Mbar_A0391 and Mbar_A0392 and Mbar_A3101 and Mbar_A3102). EC 7.1.2.2
- CH4t (CH4t): methane [extracellular region] <=> methane [cytoplasm]
- CO transporter via diffusion (COt): CO [extracellular region] <=> CO [cytoplasm]
- F4D (F4D): 9 H(+) (translocated) [cytoplasm] + 5 Methanophenazine (oxidized) [cytoplasm] + 5 Coenzyme ferredoxin 420-2 (reduced) [cytoplasm] => 9 H(+) (translocated) [extracellular region] + 5 Methanophenazine (reduced) [cytoplasm] + 5 Coenzyme ferredoxin 420-2 (oxidized) [cytoplasm]. Genes: Mbar_A0255 and Mbar_A3400 and Mbar_A3401 and Mbar_A3402 and Mbar_A3403 and Mbar_A3404 and Mbar_A3405 and Mbar_A3406 and Mbar_A3407 and Mbar_A3408 and Mbar_A3409 and Mbar_A3410 and Mbar_A3411 and Mbar_A3412
- ALACt2r (ALACt2r): H(+) (translocated) [extracellular region] + (2S)-2-acetolactate [extracellular region] <=> H(+) (translocated) [cytoplasm] + (2S)-2-acetolactate [cytoplasm]
- D-gluconate transport via proton symport, reversible (GLCNt2r): H(+) (translocated) [extracellular region] + D-gluconate [extracellular region] <=> H(+) (translocated) [cytoplasm] + D-gluconate [cytoplasm]. Genes: MBd3435 or Mbar_A0991
- L lysine transport out via proton antiport reversible (LYSt3r): H(+) (translocated) [extracellular region] + L-lysine [cytoplasm] <=> H(+) (translocated) [cytoplasm] + L-lysine [extracellular region]. Genes: Mbar_A2583 or Mbar_A3244
- Cob(1)alamin transport via ABC system (CBL1abc): Cbl [extracellular region] + ATP [cytoplasm] + H2O [cytoplasm] => ADP [cytoplasm] + Cbl [cytoplasm] + H(+) [cytoplasm] + phosphate [cytoplasm]. EC 3.6.3.33
- L leucine reversible transport via proton symport (LEUt2r): H(+) (translocated) [extracellular region] + L-leucine [extracellular region] <=> H(+) (translocated) [cytoplasm] + L-leucine [cytoplasm]. Genes: Mbar_A2616 and Mbar_A2617
- CBIabc (CBIabc): ATP [cytoplasm] + Cobinamide [extracellular region] + H2O [cytoplasm] => ADP [cytoplasm] + Cobinamide [cytoplasm] + H(+) [cytoplasm] + phosphate [cytoplasm]. EC 3.6.3.33
- 4-Aminobenzoate transport via symport (4ABZt2r): H(+) (translocated) [extracellular region] + 4-aminobenzoate [extracellular region] <=> H(+) (translocated) [cytoplasm] + 4-aminobenzoate [cytoplasm]
- ACTNt2r (ACTNt2r): H(+) (translocated) [extracellular region] + (R)-acetoin [extracellular region] <=> H(+) (translocated) [cytoplasm] + (R)-acetoin [cytoplasm]
- Acetate reversible transport via proton symport (ACt2r): H(+) (translocated) [extracellular region] + acetate [extracellular region] <=> H(+) (translocated) [cytoplasm] + acetate [cytoplasm]
- Alanine-Sodium symporter (ALAt4): L-alanine [extracellular region] + Na(+) [extracellular region] <=> L-alanine [cytoplasm] + Na(+) [cytoplasm]. Genes: Mbar_A2656
- H+-exporting ATPase (ATPS1): 2 H(+) (translocated) [cytoplasm] + ATP [cytoplasm] + H2O [cytoplasm] => 2 H(+) (translocated) [extracellular region] + ADP [cytoplasm] + H(+) [cytoplasm] + phosphate [cytoplasm]. Genes: Mbar_A2777 or Mbar_A2778. EC 7.1.2.1
- Biotin uptake (BTNt2i): H(+) (translocated) [extracellular region] + biotin [extracellular region] => H(+) (translocated) [cytoplasm] + biotin [cytoplasm]
- Calcium transport via ABC system (CA2abc): Ca(2+) [extracellular region] + ATP [cytoplasm] + H2O [cytoplasm] => ADP [cytoplasm] + Ca(2+) [cytoplasm] + H(+) [cytoplasm] + phosphate [cytoplasm]. Genes: Mbar_A0406 or Mbar_A0500. EC 3.6.3.8
- CAt6 (CAt6): Ca(2+) [extracellular region] + Na(+) [cytoplasm] <=> Ca(2+) [cytoplasm] + Na(+) [extracellular region]. Genes: Mbar_A2093 or Mbar_A2253
- CBL1HBIabc (CBL1HBIabc): ATP [cytoplasm] + Cob(I)alamin-HBI [extracellular region] + H2O [cytoplasm] => ADP [cytoplasm] + H(+) [cytoplasm] + Cob(I)alamin-HBI [cytoplasm] + phosphate [cytoplasm]
- Cadmium transport out via ABC system (CD2abc1): ATP [cytoplasm] + Cd(2+) [cytoplasm] + H2O [cytoplasm] => ADP [cytoplasm] + H(+) [cytoplasm] + Cd(2+) [extracellular region] + phosphate [cytoplasm]. Genes: Mbar_A0343. EC 7.2.2.21
- CD2abc2 (CD2abc2): ATP [cytoplasm] + Cd(2+) [extracellular region] + H2O [cytoplasm] => ADP [cytoplasm] + H(+) [cytoplasm] + Cd(2+) [cytoplasm] + phosphate [cytoplasm]. Genes: Mbar_A0343. EC 3.6.3.46
- Methanethiol diffusion (CH4St): methanethiol [extracellular region] <=> methanethiol [cytoplasm]
- Major Facilitator(MFS) (Clt): chloride [extracellular region] <=> chloride [cytoplasm]. Genes: Mbar_A1823 or Mbar_A2221
- CO2 transporter via diffusion (CO2t): CO2 [extracellular region] <=> CO2 [cytoplasm]
- Cobalt (Co+2) transport via diffusion (extracellular to cytoplasm) (COBALTt5): Co(2+) [extracellular region] <=> Co(2+) [cytoplasm]. Genes: Mbar_A2809 or Mbar_A2810 or Mbar_A2983
- Cobalt transport via ABC system (COabc): ATP [cytoplasm] + Co(2+) [extracellular region] + H2O [cytoplasm] => ADP [cytoplasm] + H(+) [cytoplasm] + Co(2+) [cytoplasm] + phosphate [cytoplasm]. Genes: (Mbar_A1217 and Mbar_A1218 and Mbar_A1219) or (Mbar_A2146 and Mbar_A2148 and Mbar_A2149)
- Copper export via ATPase (Cut1): ATP [cytoplasm] + Cu(2+) [cytoplasm] + H2O [cytoplasm] => ADP [cytoplasm] + H(+) [cytoplasm] + Cu(2+) [extracellular region] + phosphate [cytoplasm]. Genes: Mbar_A0818 or Mbar_A1889. EC 7.2.2.9
- Copper transport via ABC system (Cuabc): ATP [cytoplasm] + Cu(2+) [extracellular region] + H2O [cytoplasm] => ADP [cytoplasm] + H(+) [cytoplasm] + Cu(2+) [cytoplasm] + phosphate [cytoplasm]. Genes: Mbar_A0708. EC 3.6.3.4
- DMAt (DMAt): H(+) (translocated) [extracellular region] + dimethylamine [extracellular region] <=> H(+) (translocated) [cytoplasm] + dimethylamine [cytoplasm]. Genes: Mbar_A0847 or Mbar_A0848
- DMSt (DMSt): dimethyl sulfide [extracellular region] <=> dimethyl sulfide [cytoplasm]
- ECHH 10 (ECHH_10): H(+) (translocated) [extracellular region] + H2 [cytoplasm] + 2 Ferredoxin (oxidized) 2[4Fe-4S] [cytoplasm] <=> H(+) (translocated) [cytoplasm] + 2 Ferredoxin (reduced) 2[4Fe-4S] [cytoplasm]. Genes: Mbar_A0147 and Mbar_A0148 and Mbar_A0149 and Mbar_A0150 and Mbar_A0151 and Mbar_A0152
- Ethanolamine transport inout via proton symport (ETHAt6): H(+) (translocated) [extracellular region] + ethanolamine [extracellular region] <=> H(+) (translocated) [cytoplasm] + ethanolamine [cytoplasm]. Genes: Mbar_A0847 or Mbar_A0848
- H2O transport via diffusion (H2Ot): H2O [extracellular region] <=> H2O [cytoplasm]
- F4NH (F4NH): 9 H(+) (translocated) [cytoplasm] + 5 H2 [extracellular region] + 5 Methanophenazine (oxidized) [cytoplasm] => 9 H(+) (translocated) [extracellular region] + 5 Methanophenazine (reduced) [cytoplasm]. Genes: (Mbar_A1839 and Mbar_A1840 and Mbar_A1841) or (Mbar_A1839 and Mbar_A1840 and Mbar_A1847) or (Mbar_A1839 and Mbar_A1841 and Mbar_A1846) or (Mbar_A1839 and Mbar_A1846 and Mbar_A1847) or (Mbar_A1840 and Mbar_A1841 and Mbar_A1845) or (Mbar_A1840 and Mbar_A1845 and Mbar_A1847) or (Mbar_A1841 and Mbar_A1845 and Mbar_A1846) or (Mbar_A1845 and Mbar_A1846 and Mbar_A1847)
- Iron (II) transport via ABC system (FE2abc): ATP [cytoplasm] + Fe(2+) [extracellular region] + H2O [cytoplasm] => ADP [cytoplasm] + Fe(2+) [cytoplasm] + H(+) [cytoplasm] + phosphate [cytoplasm]. Genes: Mbar_A0589 or Mbar_A1452
- Iron (III) transport via ABC system (FE3abc): ATP [cytoplasm] + Fe(3+) [extracellular region] + H2O [cytoplasm] => ADP [cytoplasm] + Fe(3+) [cytoplasm] + H(+) [cytoplasm] + phosphate [cytoplasm]. Genes: 80 alternative complexes formed from Mbar_A1172, Mbar_A1173, Mbar_A1174, Mbar_A2263, Mbar_A2395, Mbar_A2396, Mbar_A2261, Mbar_A2393, Mbar_A2398, Mbar_A2262, Mbar_A2267, Mbar_A2394, Mbar_A2397. EC 7.2.2.7
- Iron III dicitrate transport via ABC system (FEDCabc): 2 citrate [extracellular region] + ATP [cytoplasm] + Fe(3+) [extracellular region] + H2O [cytoplasm] => 2 citrate [cytoplasm] + ADP [cytoplasm] + Fe(3+) [cytoplasm] + H(+) [cytoplasm] + phosphate [cytoplasm]. Genes: (Mbar_A0465 and Mbar_A0466 and Mbar_A0467 and Mbar_A1868 and Mbar_A1869) or (Mbar_A0465 and Mbar_A0466 and Mbar_A1868 and Mbar_A1869 and Mbar_A1870) or (Mbar_A0465 and Mbar_A0467 and Mbar_A1868 and Mbar_A1869 and Mbar_A1871) or (Mbar_A0465 and Mbar_A1868 and Mbar_A1869 and Mbar_A1870 and Mbar_A1871) or (Mbar_A0466 and Mbar_A0467 and Mbar_A1868 and Mbar_A1869 and Mbar_A1872) or (Mbar_A0466 and Mbar_A1868 and Mbar_A1869 and Mbar_A1870 and Mbar_A1872) or (Mbar_A0467 and Mbar_A1868 and Mbar_A1869 and Mbar_A1871 and Mbar_A1872) or (Mbar_A1868 and Mbar_A1869 and Mbar_A1870 and Mbar_A1871 and Mbar_A1872)
- Folate transport via proton simport (FOLt): H(+) (translocated) [extracellular region] + folate [extracellular region] <=> H(+) (translocated) [cytoplasm] + folate [cytoplasm]
